Target: ADGRD1
Organism: Homo sapiens
Evidence: text mining, prediction, high-throughput screens or automatic expansion of pathway diagrams; not curated as such by hand
Identifier: Q6QNK2
Protein name: Adhesion G protein-coupled receptor D1

Text-mined or predicted regulation:
- Transcription factors without a cited paper, each regulates transcription of ADGRD1: ARID3A, BHLHE22, CEBPG, E2F6, EBF1, HIF1A, MEF2C, NFYA, NFYB, NR2F1, PAX5, POU2F2, RBPJ, STAT5A, USF1, USF2, ZNF143 [ReMap, DoRothEA confidence D]; CEBPA, E2F1, EGR1, FOS, FOXA1, FOXP1, GATA3, HNF4A, MITF, SOX2, STAT1, TFAP2C [PAZAR, DoRothEA confidence D]; CTCF [HOCOMOCO, JASPAR, PAZAR, DoRothEA confidence C]; EP300 [ENCODE-distal]; HSF1 [HOCOMOCO, ReMap, DoRothEA confidence C]; MYC [ENCODE-proximal]; TCF3 [JASPAR, ReMap, DoRothEA confidence C]